# Cytoskeleton organisation > microtubular network > microtubule Tubulin heterodimer formation > gamma-Tubulin Ring Complex (gamma-TuRC) > component GCP3

Organism: Panicum hallii
Source: MapMan bin assignment (PLAZA 5.0)

Genes assigned to this bin (1):
- Pahal.2G284200

Identifier: 20.1.2.1.3
Parent bin: Cytoskeleton organisation > microtubular network > microtubule Tubulin heterodimer formation > gamma-Tubulin Ring Complex (gamma-TuRC)
